Organism: Kribbella solani. Proteins placed by automatic annotation (unreviewed entries).

Sub-pathway: carbamoyl phosphate from L-arginine
Step 1 of 2: arginine deiminase (EC 3.5.3.6). Genes: arcA (HDA44_005099, A0A841E319)
  L-arginine + H2O = L-citrulline + NH4(+) [RHEA:19597]

Pathway: L-arginine degradation via ADI pathway (amino-acid degradation) in Kribbella solani.
